Organism: Halorubrum trapanicum. Proteins placed by automatic annotation (unreviewed entries).

Sub-pathway: L-histidine from 5-phospho-alpha-D-ribose 1-diphosphate
Step 1 of 9: ATP phosphoribosyltransferase (EC 2.4.2.17). Genes: hisG (J2744_000935, A0A8J7UKJ3)
  1-(5-phospho-beta-D-ribosyl)-ATP + diphosphate = 5-phospho-alpha-D-ribose 1-diphosphate + ATP [RHEA:18473]
Step 2 of 9: phosphoribosyl-ATP diphosphatase (EC 3.6.1.31). Genes: hisE (J2744_001310, A0A8J7R7F5)
  1-(5-phospho-beta-D-ribosyl)-ATP + H2O = 1-(5-phospho-beta-D-ribosyl)-5'-AMP + diphosphate + H(+) [RHEA:22828]
Step 3 of 9: phosphoribosyl-AMP cyclohydrolase (EC 3.5.4.19). Genes: hisI (J2744_001895, A0A8J7R803)
  1-(5-phospho-beta-D-ribosyl)-5'-AMP + H2O = 1-(5-phospho-beta-D-ribosyl)-5-[(5-phospho-beta-D-ribosylamino)methylideneamino]imidazole-4-carboxamide [RHEA:20049]
Step 4 of 9: 1-(5-phosphoribosyl)-5-[(5-phosphoribosylamino)methylideneamino]imidazole-4-carboxamide isomerase (EC 5.3.1.16). Genes: hisA (J2744_000889, A0A8J7ULN1)
  1-(5-phospho-beta-D-ribosyl)-5-[(5-phospho-beta-D-ribosylamino)methylideneamino]imidazole-4-carboxamide = 5-[(5-phospho-1-deoxy-D-ribulos-1-ylimino)methylamino]-1-(5-phospho-beta-D-ribosyl)imidazole-4-carboxamide [RHEA:15469]
Step 5 of 9: imidazole glycerol-phosphate synthase (EC 4.3.2.10). Genes: hisF (J2744_001688, A0A8J7RVY4)
  5-[(5-phospho-1-deoxy-D-ribulos-1-ylimino)methylamino]-1-(5-phospho-beta-D-ribosyl)imidazole-4-carboxamide + L-glutamine = D-erythro-1-(imidazol-4-yl)glycerol 3-phosphate + 5-amino-1-(5-phospho-beta-D-ribosyl)imidazole-4-carboxamide + L-glutamate + H(+) [RHEA:24793]
Step 5 of 9: imidazole glycerol-phosphate synthase (EC 4.3.2.10); glutaminase (EC 3.5.1.2). Genes: hisH (J2744_001298, A0A8J7R7R0)
  5-[(5-phospho-1-deoxy-D-ribulos-1-ylimino)methylamino]-1-(5-phospho-beta-D-ribosyl)imidazole-4-carboxamide + L-glutamine = D-erythro-1-(imidazol-4-yl)glycerol 3-phosphate + 5-amino-1-(5-phospho-beta-D-ribosyl)imidazole-4-carboxamide + L-glutamate + H(+) [RHEA:24793]
  L-glutamine + H2O = L-glutamate + NH4(+) [RHEA:15889]
Step 6 of 9: imidazoleglycerol-phosphate dehydratase (EC 4.2.1.19). Genes: hisB (J2744_000892, A0A8J7RSV8)
  D-erythro-1-(imidazol-4-yl)glycerol 3-phosphate = 3-(imidazol-4-yl)-2-oxopropyl phosphate + H2O [RHEA:11040]
Step 7 of 9: histidinol-phosphate transaminase (EC 2.6.1.9). Genes: hisC (J2744_000307, A0A8J7RTK2)
  L-histidinol phosphate + 2-oxoglutarate = 3-(imidazol-4-yl)-2-oxopropyl phosphate + L-glutamate [RHEA:23744]
Step 8 of 9: histidinol-phosphatase (EC 3.1.3.15). Genes: J2744_000127 (A0A8J7RT83), J2744_000961 (A0A8J7UMX8)
  L-histidinol phosphate + H2O = L-histidinol + phosphate [RHEA:14465]
Step 9 of 9: histidinol dehydrogenase (EC 1.1.1.23). Genes: hisD (J2744_001078, A0A8J7RCE8)
  L-histidinol + 2 NAD(+) + H2O = L-histidine + 2 NADH + 3 H(+) [RHEA:20641]

Pathway: L-histidine biosynthesis (amino-acid biosynthesis) in Halorubrum trapanicum.
